Glycolysis in Mesomycoplasma hyopneumoniae 168-L

Genome GCF_000400855.1 (Mycoplasmota); 10 of 18 orthologous groups present.

- Pgi, Glucose-6-phosphate isomerase (COG0166; EC 5.3.1.9): MHP168L_RS02885 (WP_016340240.1, 429 aa)
- PfkA, 6-phosphofructokinase, ATP- or PPi-dependent (COG0205; EC 2.7.1.11;EC 2.7.1.90): MHP168L_RS01030 (WP_014579656.1, 322 aa)
- RbsK, 6-phosphofructokinase, ribokinase family (COG0524; EC 2.7.1.11): MHP168L_RS01310 (WP_011284003.1, 338 aa)
- Fba, Fructose bisphosphate aldolase, class II (COG0191; EC 4.1.2.13): MHP168L_RS00070 (WP_016340175.1, 287 aa), MHP168L_RS03060 (WP_014579964.1, 276 aa)
- TpiA, Triosephosphate isomerase (COG0149; EC 5.3.1.1): MHP168L_RS00565 (WP_014579597.1, 232 aa)
- GapA, Glyceraldehyde-3-phosphate dehydrogenase (COG0057; EC 1.2.1.12): MHP168L_RS00160 (WP_011289957.1, 336 aa)
- Pgk, 3-phosphoglycerate kinase (COG0126; EC 2.7.2.3): MHP168L_RS02675 (WP_014579908.1, 404 aa)
- GpmI, Phosphoglycerate mutase, BPG-independent (COG0696; EC 5.4.2.12): MHP168L_RS03180 (WP_014579980.1, 505 aa)
- Eno, Enolase (COG0148; EC 4.2.1.11): MHP168L_RS01435 (WP_044277984.1, 452 aa)
- PykF, Pyruvate kinase (COG0469; EC 2.7.1.40): MHP168L_RS00950 (WP_044278060.1, 475 aa)
Not found in this genome: Glk (COG0837), Hxk (COG5026), OxdD (COG2140), Pfk2 (COG4809), Fba1 (COG3588), FbaB (COG1830), GpmA (COG0588), ApgM (COG3635)
